4-aminobutanoate degradation in Egretta garzetta

Class: Amino-acid degradation. Proteins placed by automatic annotation (unreviewed entries).

Member: succinate-semialdehyde dehydrogenase (NAD(+)) (EC 1.2.1.24); succinate-semialdehyde dehydrogenase [NAD(P)(+)] (EC 1.2.1.16). Genes: Z169_01936 (A0A091J613)
  succinate semialdehyde + NAD(+) + H2O = succinate + NADH + 2 H(+) [RHEA:13217]
